superpathway of fatty acid biosynthesis II (plant)

Organism: Dioscorea rotundata
Source: DrotundataCyc enzyme list, placed on PMN pathways by enzyme name (computationally predicted pathway/genome database)

Identifier: PWY-5156
Pathway class: Fatty Acid Biosynthesis
Sub-pathways: palmitate biosynthesis II (bacteria and plants); oleate biosynthesis I (plants); fatty acid biosynthesis initiation I
Evidence in the reference record: computational

Summary (from the reference record of this pathway):
Fatty acid biosynthesis in plants mainly occurs in plastids, although mitochondria are also capable to synthesize fatty acids[PMID 14660674]. The active sites for fatty acid biosynthesis are photosynthetic leaf mesophyll cells, seeds, and oil-accumulating fruits. In plants, the initial condensation of an acetyl group and a malonyl group to give rise to acetoacetyl-ACP is carried out by the condensing enzyme isoform KAS III. The enzyme specifically uses the substrates acetyl-CoA and malonyl-ACP. There is no evidence for the existence, or physiological significance if exists, of a bacterial version of the initial condensation reaction, which utilizes acetyl-ACP and malonyl-ACP[PMID 12624762]. Acetoacetyl-ACP (a beta-ketoacyl-ACP) then enters the elongation cycle, composed of four reactions. One cycle extends the chain length of an acyl-ACP by two carbon units using malonyl-ACP as the carbon donor. The condensing enzyme isoforms KASI and KASII are responsible for elongation steps from C4 to C16, and from C16 to C18, respectively. Unlike their bacterial counterparts, plants KAS I and KAS II do not accept unsaturated acyl-ACP substrates. In most plants, the primary products of the fatty acid elongation cycle are 16:0-ACP and 18:0-ACP. The first double bond is then introduced to 18:0-ACP by delta9 18:0-ACP desaturase, which is ubiquitous to all plants. Additional double bonds are inserted to oleate and palmitate after they are incorporated into lipids (glycolipid desaturation, phospholipid desaturation). Plants also contain very long-chain fatty acids (chain length larger than 18). The additional chain elongation occurs via the very long chain fatty acid biosynthesis pathway (very long chain fatty acid biosynthesis I) located in the ER. Free fatty acids are released from acyl-ACPs and are exported out of plastids.

Steps:
[fatty acid biosynthesis initiation I]
1. acetyl-CoA + a [carboxyl-carrier protein dimer]-N6-carboxybiotinyl-L-lysine => malonyl-CoA + a [biotin carboxyl-carrier-protein dimer]-N6-biotinyl-L-lysine (EC 2.1.3.15; RXN0-5055)
   no enzyme is linked to this step in the database
2. malonyl-CoA + a soluble [acyl-carrier protein] => coenzyme A + a malonyl-[acp] (EC 2.3.1.39; MALONYL-COA-ACP-TRANSACYL-RXN)
   enzyme: [acyl-carrier-protein] S-malonyltransferase, encoded by DRNTG_18511, DRNTG_06023
3. acetyl-CoA + a malonyl-[acp] + H+ => an acetoacetyl-[acp] + coenzyme A + CO2 (EC 2.3.1.180; 2.3.1.180-RXN)
   enzyme: beta-ketoacyl-ACP synthase, encoded by DRNTG_00517, DRNTG_26844
[palmitate biosynthesis II (bacteria and plants)]
4. an acetoacetyl-[acp] + NADPH + H+ => a (3R)-3-hydroxybutanoyl-[acp] + NADP+ (EC 1.1.1.100; RXN-9514)
   no enzyme is linked to this step in the database
5. a (3R)-3-hydroxybutanoyl-[acp] => H2O + a (2E)-but-2-enoyl-[acp] (EC 4.2.1.59; 4.2.1.58-RXN)
   no enzyme is linked to this step in the database
6. a (2E)-but-2-enoyl-[acp] + NADH + H+ => a butanoyl-[acp] + NAD+ (EC 1.3.1.9; RXN-9657)
   no enzyme is linked to this step in the database
7. a butanoyl-[acp] + a malonyl-[acp] + H+ => a 3-oxohexanoyl-[acp] + CO2 + a soluble [acyl-carrier protein] (EC 2.3.1.179, 2.3.1.41; RXN-9516)
   no enzyme is linked to this step in the database
8. a 3-oxohexanoyl-[acp] + NADPH + H+ => a (3R)-3-hydroxyhexanoyl-[acp] + NADP+ (EC 1.1.1.100; RXN-9518)
   no enzyme is linked to this step in the database
9. a (3R)-3-hydroxyhexanoyl-[acp] => a (2E)-hex-2-enoyl-[acp] + H2O (EC 4.2.1.59; RXN-9520)
   no enzyme is linked to this step in the database
10. a (2E)-hex-2-enoyl-[acp] + NADH + H+ => a hexanoyl-[acp] + NAD+ (EC 1.3.1.9; RXN-9658)
   no enzyme is linked to this step in the database
11. a hexanoyl-[acp] + a malonyl-[acp] + H+ => a 3-oxooctanoyl-[acp] + CO2 + a soluble [acyl-carrier protein] (EC 2.3.1.179, 2.3.1.41; RXN-9523)
   no enzyme is linked to this step in the database
12. a 3-oxooctanoyl-[acp] + NADPH + H+ => a (3R)-3-hydroxyoctanoyl-[acp] + NADP+ (EC 1.1.1.100; RXN-9524)
   no enzyme is linked to this step in the database
13. a (3R)-3-hydroxyoctanoyl-[acp] => a (2E)-oct-2-enoyl-[acp] + H2O (EC 4.2.1.59; 4.2.1.59-RXN)
   no enzyme is linked to this step in the database
14. a (2E)-oct-2-enoyl-[acp] + NADH + H+ => an octanoyl-[acp] + NAD+ (EC 1.3.1.9; RXN-9659)
   no enzyme is linked to this step in the database
15. an octanoyl-[acp] + a malonyl-[acp] + H+ => a 3-oxodecanoyl-[acp] + CO2 + a soluble [acyl-carrier protein] (EC 2.3.1.179, 2.3.1.41; RXN-9527)
   no enzyme is linked to this step in the database
16. a 3-oxodecanoyl-[acp] + NADPH + H+ => a (3R)-3-hydroxydecanoyl-[acp] + NADP+ (EC 1.1.1.100; RXN-9528)
   no enzyme is linked to this step in the database
17. a (3R)-3-hydroxydecanoyl-[acp] => a (2E)-dec-2-enoyl-[acp] + H2O (EC 4.2.1.59; RXN-9655)
   no enzyme is linked to this step in the database
18. a (2E)-dec-2-enoyl-[acp] + NADH + H+ => a decanoyl-[acp] + NAD+ (EC 1.3.1.9; RXN-9660)
   no enzyme is linked to this step in the database
19. a decanoyl-[acp] + a malonyl-[acp] + H+ => a 3-oxododecanoyl-[acp] + CO2 + a soluble [acyl-carrier protein] (EC 2.3.1.179, 2.3.1.41; RXN-9531)
   no enzyme is linked to this step in the database
20. a 3-oxododecanoyl-[acp] + NADPH + H+ => a (3R)-3-hydroxydodecanoyl-[acp] + NADP+ (EC 1.1.1.100; RXN-9532)
   no enzyme is linked to this step in the database
21. a (3R)-3-hydroxydodecanoyl-[acp] => a (2E)-dodec-2-enoyl-[acp] + H2O (EC 4.2.1.59; RXN-9533)
   no enzyme is linked to this step in the database
22. a (2E)-dodec-2-enoyl-[acp] + NADH + H+ => a dodecanoyl-[acp] + NAD+ (EC 1.3.1.9; RXN-9661)
   no enzyme is linked to this step in the database
23. a dodecanoyl-[acp] + a malonyl-[acp] + H+ => a 3-oxotetradecanoyl-[acp] + CO2 + a soluble [acyl-carrier protein] (EC 2.3.1.41, 2.3.1.179; RXN-9535)
   no enzyme is linked to this step in the database
24. a 3-oxotetradecanoyl-[acp] + NADPH + H+ => a (3R)-3-hydroxytetradecanoyl-[acp] + NADP+ (EC 1.1.1.100; RXN-9536)
   no enzyme is linked to this step in the database
25. a (3R)-3-hydroxytetradecanoyl-[acp] => a (2E)-tetradec-2-enoyl-[acp] + H2O (EC 4.2.1.59; RXN-9537)
   no enzyme is linked to this step in the database
26. a (2E)-tetradec-2-enoyl-[acp] + NADH + H+ => a myristoyl-[acp] + NAD+ (EC 1.3.1.9; RXN-9662)
   no enzyme is linked to this step in the database
27. a myristoyl-[acp] + a malonyl-[acp] + H+ => a 3-oxohexadecanoyl-[acp] + CO2 + a soluble [acyl-carrier protein] (EC 2.3.1.179, 2.3.1.41; RXN-9539)
   no enzyme is linked to this step in the database
28. a 3-oxohexadecanoyl-[acp] + NADPH + H+ => a (3R)-3-hydroxyhexadecanoyl-[acp] + NADP+ (EC 1.1.1.100; RXN-9540)
   no enzyme is linked to this step in the database
29. a (3R)-3-hydroxyhexadecanoyl-[acp] => H2O + a (2E)-hexadec-2-enoyl-[acp] (EC 4.2.1.59; 4.2.1.61-RXN)
   no enzyme is linked to this step in the database
30. a (2E)-hexadec-2-enoyl-[acp] + NADH + H+ => a palmitoyl-[acp] + NAD+ (EC 1.3.1.9; RXN-9663)
   no enzyme is linked to this step in the database
31. a palmitoyl-[acp] + H2O => palmitate + a soluble [acyl-carrier protein] + H+ (EC 3.1.2.14; RXN-9549)
   enzyme: palmitoyl-[acyl-carrier-protein] hydrolase, encoded by DRNTG_16052, DRNTG_16055
32. palmitate + coenzyme A + ATP => palmitoyl-CoA + diphosphate + AMP (EC 6.2.1.3; RXN-9623)
   enzyme: palmitate-CoA ligase, encoded by DRNTG_18338, DRNTG_10904, DRNTG_10905, DRNTG_15459, DRNTG_24816, DRNTG_17347, DRNTG_25072, DRNTG_17755, DRNTG_17756, DRNTG_18112, DRNTG_26147
33. a dodecanoyl-[acp] + H2O => a soluble [acyl-carrier protein] + laurate + H+ (EC 3.1.2.21; 3.1.2.21-RXN)
   no enzyme is linked to this step in the database
   follows step 22
34. laurate + coenzyme A + ATP => lauroyl-CoA + diphosphate + AMP (EC 6.2.1.2, 6.2.1.3; RXN-16393)
   no enzyme is linked to this step in the database
[stearate biosynthesis II (bacteria and plants)]
35. a palmitoyl-[acp] + malonyl-CoA + H+ => a 3-oxooctadecanoyl-[acp] + CO2 + coenzyme A (EC 2.3.1.41; RXN-9632)
36. a 3-oxooctadecanoyl-[acp] + NADPH + H+ => a (3R)-3-hydroxyoctadecanoyl-[acp] + NADP+ (EC 1.1.1.100; RXN-9633)
37. a (3R)-3-hydroxyoctadecanoyl-[acp] => a (2E)-octadec-2-enoyl-[acp] + H2O (EC 4.2.1.59; RXN-9634)
38. a (2E)-octadec-2-enoyl-[acp] + NADH + H+ => a stearoyl-[acp] + NAD+ (EC 1.3.1.9; RXN-9635)
39. a stearoyl-[acp] + H2O => stearate + a soluble [acyl-carrier protein] + H+ (EC 3.1.2.14; RXN-9548)
40. stearate + coenzyme A + ATP => stearoyl-CoA + AMP + diphosphate (EC 6.2.1.3; RXN-16380)
[oleate biosynthesis I (plants)]
41. a stearoyl-[acp] + 2 reduced ferredoxin [iron-sulfur] cluster + dioxygen + 2 H+ => an oleoyl-[acp] + 2 oxidized ferredoxin [iron-sulfur] cluster + 2 H2O (EC 1.14.19.2; RXN-7903)
   enzyme: stearoyl-[acyl-carrier-protein] 9-desaturase, encoded by DRNTG_31686, DRNTG_18644, DRNTG_17044, DRNTG_25914, DRNTG_03201, DRNTG_29483, DRNTG_28419
42. an oleoyl-[acp] + H2O => a soluble [acyl-carrier protein] + oleate + H+ (EC 3.1.2.14; 3.1.2.14-RXN)
   enzyme: Oleoyl-[acyl-carrier-protein] hydrolase, encoded by DRNTG_23432, DRNTG_35480, DRNTG_17052, DRNTG_03702, DRNTG_28598
43. oleate + coenzyme A + ATP => oleoyl-CoA + AMP + diphosphate (EC 6.2.1.3; RXN-9644)
   enzyme: acyl-CoA synthetase, encoded by DRNTG_18338, DRNTG_10904, DRNTG_10905, DRNTG_15459, DRNTG_24816, DRNTG_17347, DRNTG_25072, DRNTG_17755, DRNTG_17756, DRNTG_18112, DRNTG_26147

Genes (29): DRNTG_18511, DRNTG_06023, DRNTG_00517, DRNTG_26844, DRNTG_16052, DRNTG_16055, DRNTG_18338, DRNTG_10904, DRNTG_10905, DRNTG_15459, DRNTG_24816, DRNTG_17347, DRNTG_25072, DRNTG_17755, DRNTG_17756, DRNTG_18112, DRNTG_26147, DRNTG_31686, DRNTG_18644, DRNTG_17044, DRNTG_25914, DRNTG_03201, DRNTG_29483, DRNTG_28419, DRNTG_23432, DRNTG_35480, DRNTG_17052, DRNTG_03702, DRNTG_28598
